MapMan bin: Protein modification > phosphorylation > protein tyrosine phosphatase (PTP) superfamily > PTP phosphatase (LMW)
Species: Medicago truncatula
Database: MapMan bin assignment (PLAZA 5.0)
Identifier: 18.4.24.2
Parent bin: Protein modification > phosphorylation > protein tyrosine phosphatase (PTP) superfamily

Genes assigned to this bin (1):
- Medtr4g055030
